MapMan bin: Protein biosynthesis > mRNA quality control > Exon Junction complex (EJC) > peripheral components > component SRm160
Species: Oryza sativa ssp. indica
Database: MapMan bin assignment (PLAZA 5.0)
Identifier: 17.3.1.2.2
Parent bin: Protein biosynthesis > mRNA quality control > Exon Junction complex (EJC) > peripheral components

Genes assigned to this bin (1):
- OsR498G0305651800.01
